MapMan bin: Protein homeostasis > autophagy > phagophore expansion > membrane shuttling > ATG9-2-18 membrane-recruiting complex > component ATG18
Species: Chara braunii
Database: MapMan bin assignment (PLAZA 5.0)
Identifier: 19.3.3.5.1.3
Parent bin: Protein homeostasis > autophagy > phagophore expansion > membrane shuttling > ATG9-2-18 membrane-recruiting complex

Genes assigned to this bin (2):
- CBR_g78886
- CBR_g6304
